5-methoxycarbonylmethyl-2-thiouridine-tRNA biosynthesis in Rhodamnia argentea

Class: tRNA modification. Proteins placed by automatic annotation (unreviewed entries).

Member: molybdopterin synthase sulfurtransferase (EC 2.8.1.11); molybdopterin-synthase adenylyltransferase (EC 2.7.7.80). Genes: LOC115750003 (A0A8B8Q770)
  [molybdopterin-synthase sulfur-carrier protein]-C-terminal Gly-Gly-AMP + S-sulfanyl-L-cysteinyl-[cysteine desulfurase] + AH2 = [molybdopterin-synthase sulfur-carrier protein]-C-terminal-Gly-aminoethanethioate + L-cysteinyl-[cysteine desulfurase] + A + AMP + 2 H(+) [RHEA:48612]
  [molybdopterin-synthase sulfur-carrier protein]-C-terminal Gly-Gly + ATP + H(+) = [molybdopterin-synthase sulfur-carrier protein]-C-terminal Gly-Gly-AMP + diphosphate [RHEA:43616]
Member: tRNA carboxymethyluridine synthase (EC 2.3.1.311). Genes: LOC115741508 (A0A8B8PBD4)
  uridine(34) in tRNA + acetyl-CoA + S-adenosyl-L-methionine + H2O = 5-(carboxymethyl)uridine(34) in tRNA + 5'-deoxyadenosine + L-methionine + CoA + 2 H(+) [RHEA:61020]
Other members. Genes: LOC115725926 (A0A8B8MKV7), LOC115729520 (A0A8B8N0R6), LOC115731853 (A0A8B8N7H9), LOC115734574 (A0A8B8NGH5), LOC115739086 (A0A8B8NZW4)
